One subsystem of EMBL GEMs Erwinia tracheiphila PSU 1, a genome-scale metabolic model of Erwinia tracheiphila PSU 1: 16 reactions and 25 genes.
The model file names no subsystems; reactions are grouped by the subsystem or pathway that their identifiers have in BiGG, VMH, KEGG or MetaCyc, so a group may be only a fragment of its pathway.

reaction | equation | compartment | EC | gene rule | PMID
Alcohol dehydrogenase (ethanol, NADP) | Ethanol + NADP+ <=> Acetaldehyde + H+ + NADPH | cytosol | 1.1.1.1, 1.1.1.184, 1.1.1.2 | WP_020322986.1 | -
Enolase | D-Glycerate 2-phosphate <=> H2O + Phosphoenolpyruvate | cytosol | 4.2.1.11 | WP_016190168.1 | -
Pyruvate kinase | ADP + H+ + Phosphoenolpyruvate => ATP + Pyruvate | cytosol | 2.7.1.40 | WP_016169818.1 or WP_016192155.1 or WP_020323263.1 | -
Pyruvate dehydrogenase | CoA + NAD+ + Pyruvate => Acetyl-CoA + CO2 + NADH | cytosol | 2.3.1.12 | WP_016190991.1 and WP_016190992.1 and WP_016190993.1 | -
Phosphoenolpyruvate synthase | ATP + H2O + Pyruvate => AMP + 2 H+ + Phosphoenolpyruvate + Phosphate | cytosol | 2.7.9.2 | WP_016169838.1 | -
Glucose-1-phosphatase | D-Glucose 1-phosphate + H2O => D-Glucose + Phosphate | cytosol | 3.1.3.10 | WP_016189598.1 | -
Hexokinase (D-glucose:ATP) | ATP + D-Glucose => ADP + D-Glucose 6-phosphate + H+ | cytosol | 2.7.1.2 | WP_016191433.1 or WP_016191926.1 or WP_016192053.1 or WP_016192620.1 | -
Glucose-6-phosphate isomerase | D-Glucose 6-phosphate <=> D-Fructose 6-phosphate | cytosol | 5.3.1.9 | WP_016191391.1 | -
Phosphofructokinase | ATP + D-Fructose 6-phosphate => ADP + D-Fructose 1,6-bisphosphate + H+ | cytosol | 2.7.1.11 | WP_016191285.1 | -
Fructose-bisphosphate aldolase | D-Fructose 1,6-bisphosphate <=> Dihydroxyacetone phosphate + Glyceraldehyde 3-phosphate | cytosol | 4.1.2.13 | WP_016190275.1 | -
Triose-phosphate isomerase | Dihydroxyacetone phosphate <=> Glyceraldehyde 3-phosphate | cytosol | 5.3.1.1 | WP_016191276.1 | -
Glyceraldehyde-3-phosphate dehydrogenase | Glyceraldehyde 3-phosphate + NAD+ + Phosphate <=> 3-Phospho-D-glyceroyl phosphate + H+ + NADH | cytosol | 1.2.1.59 | WP_016192484.1 | -
Phosphoglycerate kinase | 3-Phospho-D-glycerate + ATP <=> 3-Phospho-D-glyceroyl phosphate + ADP | cytosol | 2.7.2.3 | WP_016190276.1 | -
Fructose-bisphosphatase | D-Fructose 1,6-bisphosphate + H2O => D-Fructose 6-phosphate + Phosphate | cytosol | 3.1.3.11 | WP_016190802.1 or WP_016191271.1 | -
Glucose-1-phosphatase | D-Glucose 1-phosphate + H2O => D-Glucose + Phosphate | periplasm | 3.1.3.10 | WP_016189598.1 | -
Phosphoglycerate mutase | D-Glycerate 2-phosphate <=> 3-Phospho-D-glycerate | cytosol | 5.4.2.12 | WP_016190892.1 or WP_016191981.1 or WP_016192928.1 | -

Subsystem: Glycolysis / Gluconeogenesis